Pathway: Protein export - Bacillus shivajii
KEGG pathway bshi03060
Organism: Bacillus shivajii (Prokaryotes > Bacteria > Bacilli > Bacillus)
The steps and any description are KEGG's general ones. This genome's genes are matched to them by orthology.
Only part of this genome's gene assignments is listed here.
Class: Genetic Information Processing > Folding, sorting and degradation

## Genes
LGQ02_03320: ArsA family ATPase [K01551; EC 7.3.2.7, 7.3.-.-]
arsA (LGQ02_16340): arsenical pump-driving ATPase [K01551; EC 7.3.2.7, 7.3.-.-]
ffs (LGQ02_00165): signal recognition particle 4.5S RNA [K01983]
ffs (LGQ02_11620): signal recognition particle 4.5S RNA [K01983]
secA (LGQ02_17915): preprotein translocase subunit SecA [K03070; EC 7.4.2.8]
secE (LGQ02_00670): preprotein translocase subunit SecE [K03073]
secG (LGQ02_17685): preprotein translocase subunit SecG [K03075]
secY (LGQ02_00845): preprotein translocase subunit SecY [K03076]
secY (LGQ02_17470): preprotein translocase subunit SecY [K03076]
lepB (LGQ02_05175): signal peptidase I [K03100; EC 3.4.21.89]
lepB (LGQ02_12820): signal peptidase I [K03100; EC 3.4.21.89]
lspA (LGQ02_13170): signal peptidase II [K03101; EC 3.4.23.36]
ffh (LGQ02_12855): signal recognition particle protein [K03106; EC 3.6.5.4]
ftsY (LGQ02_12865): fused signal recognition particle receptor [K03110]
tatC (LGQ02_08965): sec-independent protein translocase protein TatC [K03118]
yajC (LGQ02_06210): preprotein translocase subunit YajC [K03210]
yidC (LGQ02_20520): YidC/Oxa1 family membrane protein insertase [K03217]
spoIIIJ (LGQ02_21200): YidC/Oxa1 family membrane protein insertase [K03217]
secD (LGQ02_06245): SecD/SecF fusion protein [K12257]
